Ubiquinone and other terpenoid-quinone biosynthesis - Agrobacterium rubi
KEGG pathway arui00130
Organism: Agrobacterium rubi (Prokaryotes > Bacteria > Alphaproteobacteria > Agrobacterium)
Derived from the reference map by orthology, which does not show that the pathway is active here.
Class: Metabolism > Metabolism of cofactors and vitamins

Ubiquinone (UQ), also called coenzyme Q, and plastoquinone (PQ) are electron carriers in oxidative phosphorylation and photosynthesis, respectively. The quinoid nucleus of ubiquinone is derived from the shikimate pathway; 4-hydroxybenzoate is directly formed from chorismate in bacteria, while it can be formed from either chorismate or tyrosine in yeast. The following biosynthesis of terpenoid moiety involves reactions of prenylation, decarboxylation, and three hydroxylations alternating with three methylations. The order of these reactions are somewhat different between bacteria and yeast. Phylloquinone (vitamin K1), menaquinone (vitamin K2), and tocopherol (vitamin E) are fat-soluble vitamins. Phylloquinone is a compound present in all photosynthetic plants serving as a cofactor for photosystem I-mediated electron transport. Menaquinone is an obligatory component of the electron-transfer pathway in bacteria.

Ubiquinone biosynthesis, prokaryotes, chorismate (+ polyprenyl-PP) => ubiquinol (module M00117, partly present):
1. Chorismate <=> 4-Hydroxybenzoate. Reaction R01302. No gene is listed for this step.
2. 4-Hydroxybenzoate + all-trans-Polyprenyl diphosphate => 4-Hydroxy-3-polyprenylbenzoate. all-trans-Polyprenyl diphosphate + 4-Hydroxybenzoate <=> 4-Hydroxy-3-polyprenylbenzoate + Diphosphate (R05000, EC 2.5.1.39). Catalysed by 4-hydroxybenzoate polyprenyltransferase: G6M88_10775.
3. 4-Hydroxy-3-polyprenylbenzoate => 2-Polyprenylphenol. 2-Polyprenylphenol + CO2 <=> 4-Hydroxy-3-polyprenylbenzoate (R04985, EC 4.1.1.98). Catalysed by flavin prenyltransferase: G6M88_15160.
4. 2-Polyprenylphenol => 2-Polyprenyl-6-hydroxyphenol. Reaction R08768. No gene is listed for this step.
5. 2-Polyprenyl-6-hydroxyphenol => 2-Polyprenyl-6-methoxyphenol. 2-Polyprenyl-6-hydroxyphenol + S-Adenosyl-L-methionine <=> 2-Polyprenyl-6-methoxyphenol + S-Adenosyl-L-homocysteine (R08769, EC 2.1.1.222). Catalysed by 2-polyprenyl-6-hydroxyphenyl methylase / 3-demethylubiquinone-9 3-methyltransferase: ubiG (G6M88_16795).
6. 2-Polyprenyl-6-methoxyphenol => 2-Methoxy-6-all-trans-polyprenyl-1,4-benzoquinol. 2-Polyprenyl-6-methoxyphenol + Oxygen <=> 2-Methoxy-6-all-trans-polyprenyl-1,4-benzoquinol + H2O (R12658, EC 1.14.13.-). Catalysed by 2-octaprenyl-6-methoxyphenol hydroxylase: G6M88_02265, G6M88_07055.
7. 2-Methoxy-6-all-trans-polyprenyl-1,4-benzoquinol => 5-Methoxy-2-methyl-3-(all-trans-polyprenyl)benzene-1,4-diol. S-Adenosyl-L-methionine + 2-Methoxy-6-all-trans-polyprenyl-1,4-benzoquinol <=> S-Adenosyl-L-homocysteine + 5-Methoxy-2-methyl-3-(all-trans-polyprenyl)benzene-1,4-diol (R09737, EC 2.1.1.201). Catalysed by demethylmenaquinone methyltransferase / 2-methoxy-6-polyprenyl-1,4-benzoquinol methylase: ubiE (G6M88_08185).
8. 5-Methoxy-2-methyl-3-(all-trans-polyprenyl)benzene-1,4-diol => 3-Demethylubiquinol. Reaction R12067. No gene is listed for this step.
9. 3-Demethylubiquinol => Ubiquinol. S-Adenosyl-L-methionine + 3-Demethylubiquinol <=> S-Adenosyl-L-homocysteine + Ubiquinol (R12657, EC 2.1.1.64). Catalysed by 2-polyprenyl-6-hydroxyphenyl methylase / 3-demethylubiquinone-9 3-methyltransferase: ubiG.

Further reactions:
  Demethylmenaquinol => Menaquinol. Demethylmenaquinol + S-Adenosyl-L-methionine <=> Menaquinol + S-Adenosyl-L-homocysteine (R09736, EC 2.1.1.163). Catalysed by demethylmenaquinone methyltransferase / 2-methoxy-6-polyprenyl-1,4-benzoquinol methylase: ubiE.
  Phylloquinone => Phylloquinol. Phylloquinone + NADH + H+ <=> Phylloquinol + NAD+ (R03816, EC 1.6.5.2). Catalysed by NAD(P)H dehydrogenase (quinone): G6M88_22370; NAD(P)H dehydrogenase (quinone): G6M88_02715.
  Menaquinone => Menaquinol. Menaquinone + H+ + NADH <=> Menaquinol + NAD+ (R02964, EC 1.6.5.2). Catalysed by NAD(P)H dehydrogenase (quinone): G6M88_22370; NAD(P)H dehydrogenase (quinone): G6M88_02715.
  4-Hydroxybenzoyl-CoA => 4-Hydroxybenzoate. 4-Hydroxybenzoyl-CoA + H2O <=> 4-Hydroxybenzoate + CoA (R01301, EC 3.1.2.23). Catalysed by 4-hydroxybenzoyl-CoA thioesterase: G6M88_19290.
  2-Polyprenyl-6-methoxyphenol + Oxygen <=> 2-Polyprenyl-6-methoxy-1,4-benzoquinone + H2O (R08773, EC 1.14.13.-). Catalysed by 2-octaprenyl-6-methoxyphenol hydroxylase: G6M88_02265, G6M88_07055.
  2-Polyprenyl-6-methoxy-1,4-benzoquinone + S-Adenosyl-L-methionine <=> 2-Polyprenyl-3-methyl-6-methoxy-1,4-benzoquinone + S-Adenosyl-L-homocysteine (R08774). Catalysed by demethylmenaquinone methyltransferase / 2-methoxy-6-polyprenyl-1,4-benzoquinol methylase: ubiE.
